# Phytohormone action > auxin > transport

Organism: Solanum tuberosum
Source: MapMan bin assignment (Mercator4 v7, UniTato)

Phytohormone action > auxin > transport > polar auxin transport system (13):
Soltu.DM.01G025960, Soltu.DM.01G025980, Soltu.DM.02G030530, Soltu.DM.02G032050, Soltu.DM.03G033110, Soltu.DM.04G002690, Soltu.DM.04G020760, Soltu.DM.05G004900, Soltu.DM.06G016050, Soltu.DM.07G002230, Soltu.DM.10G026500, Soltu.DM.10G029730, Soltu.DM.12G024510

Phytohormone action > auxin > transport > auxin influx (6):
Soltu.DM.01G038810 Soltu.DM.01G050890 Soltu.DM.09G000480 Soltu.DM.10G017220 Soltu.DM.10G019810 Soltu.DM.11G010760

10 > 2 > 4 > 3 (10):
Soltu.DM.02G004800, Soltu.DM.02G022410, Soltu.DM.02G026560, Soltu.DM.03G003180, Soltu.DM.03G003260, Soltu.DM.03G016670, Soltu.DM.04G038090, Soltu.DM.09G003130, Soltu.DM.10G018380, Soltu.DM.12G004630

Identifier: 10.2.4
Parent bin: Phytohormone action > auxin
Child terms with annotated genes: Phytohormone action > auxin > transport > polar auxin transport system (13); Phytohormone action > auxin > transport > auxin influx (6); 10 > 2 > 4 > 3 (10)
